arsenate detoxification I in Ectocarpus fasciculatus
Subsystem of 16bestgem Ectocarpus fasciculatus MALE, a genome-scale metabolic model of Ectocarpus fasciculatus. It holds 3 reactions and 6 genes.

1. ATPase-coupled arsenite transmembrane transporter (RXN-22366)
   ATP [cytosol] + an arsenite-[ArsD arsenite metallochaperone] complex [cytosol] + 4 H2O [cytosol] => ADP [cytosol] + phosphate [cytosol] + arsenous acid [extracellular] + an [ArsD arsenite metallochaperone] [cytosol] + H+ [cytosol]
   Genes: (E_fasciculatus_M_contig35_11290_1) or (E_fasciculatus_M_contig35_11228_1) or (E_fasciculatus_M_contig298_9774_1)

2. arsenate reductase (glutaredoxin) (RXN-982)
   glutathione + a reduced glutaredoxin + 2 H+ + arsenate => arsenous acid + a [glutaredoxin]-glutathione disulfide + H2O  (cytosol)
   Genes: (E_fasciculatus_M_contig57_14974_1) or (E_fasciculatus_M_contig69_16461_1) or (E_fasciculatus_M_contig69_16436_1)

3. RXN-21019
   arsenous acid + 3 glutathione => arsenic triglutathione + 3 H2O  (cytosol)